Organism: Erwiniaceae bacterium PD-1, genome GCA_013285385.1 (Gammaproteobacteria); 1 of 1 orthologous groups of one pathway present.

- Eda, 2-keto-3-deoxy-6-phosphogluconate aldolase (COG0800; EC 4.1.2.14): PMPD1_0015 (QKJ85005.1, 205 aa), PMPD1_0571 (QKJ85546.1, 218 aa), PMPD1_2534 (QKJ87476.1, 212 aa)
  2-dehydro-3-deoxy-6-phospho-D-gluconate = D-glyceraldehyde 3-phosphate + pyruvate

Pathway or system: Entner-Doudoroff pathway.
